Ascorbate and aldarate metabolism - Pseudomonas extremorientalis 1502IPR-01
KEGG pathway pext00053
Organism: Pseudomonas extremorientalis 1502IPR-01
Projected from a reference pathway through KEGG orthologs, so not all of it need apply to this organism.
Only part of this genome's gene assignments is listed here.
Class: Metabolism > Carbohydrate metabolism

## Reactions
  5-Dehydro-4-deoxy-D-glucarate <=> 2,5-Dioxopentanoate. 5-Dehydro-4-deoxy-D-glucarate <=> 2,5-Dioxopentanoate + H2O + CO2 (R02279, EC 4.2.1.41). Catalysed by 5-dehydro-4-deoxyglucarate dehydratase: kdgD (LUU92_04470).
